Organism: Bos mutus. Proteins placed by automatic annotation (unreviewed entries).

Sub-pathway: L-serine from 3-phospho-D-glycerate
Step 1 of 3: phosphoglycerate dehydrogenase (EC 1.1.1.95). Genes: E5288_WYG006864 (A0A6B0QNR6)
  (2R)-3-phosphoglycerate + NAD(+) = 3-phosphooxypyruvate + NADH + H(+) [RHEA:12641]
Step 2 of 3: phosphoserine transaminase (EC 2.6.1.52). Genes: E5288_WYG002667 (A0A6B0S797)
  O-phospho-L-serine + 2-oxoglutarate = 3-phosphooxypyruvate + L-glutamate [RHEA:14329]
Step 3 of 3: phosphoserine phosphatase (EC 3.1.3.3). Genes: E5288_WYG013938 (A0A6B0RI70)
  O-phospho-L-serine + H2O = L-serine + phosphate [RHEA:21208]
  O-phospho-D-serine + H2O = D-serine + phosphate [RHEA:24873]

Pathway: L-serine biosynthesis (amino-acid biosynthesis) in Bos mutus.
